C21-steroid hormone metabolism in Emberiza fucata

Class: Lipid metabolism. Proteins placed by automatic annotation (unreviewed entries).

Member: cholesterol monooxygenase (side-chain-cleaving) (EC 1.14.15.6). Genes: Cyp11a1_0 (EMBFUC_R11172, A0A7K4VUH4)
  6 reduced [adrenodoxin] + cholesterol + 3 O2 + 6 H(+) = 4-methylpentanal + pregnenolone + 6 oxidized [adrenodoxin] + 4 H2O [RHEA:35739]
